Fatty acids biosynthesis in Actinomarinicola tropica SCSIO 58843

Genome GCF_009650215.1 (Actinomycetota); 11 of 15 orthologous groups present.

- FabD, Malonyl CoA-acyl carrier protein transacylase (COG0331; EC 2.3.1.39): GH723_RS10475 (WP_229022771.1, 394 aa)
  holo-[ACP] + malonyl-CoA = malonyl-[ACP] + CoA
- FabH, 3-oxoacyl-[acyl-carrier-protein] synthase III (COG0332; EC 2.3.1.41;EC 2.3.1.180): GH723_RS10480 (WP_153759594.1, 308 aa)
  a fatty acyl-[ACP] + malonyl-[ACP] + H(+) = a 3-oxoacyl-[ACP] + holo-[ACP] + CO2; malonyl-[ACP] + acetyl-CoA + H(+) = 3-oxobutanoyl-[ACP] + CO2 + CoA
- FabG, 3-oxoacyl-[acyl-carrier-protein] reductase (COG1028; EC 1.1.1.100): GH723_RS00435 (WP_153757804.1, 302 aa), GH723_RS00620 (WP_267471354.1, 271 aa), GH723_RS02110 (WP_153758102.1, 298 aa), GH723_RS02155 (WP_229022968.1, 325 aa), GH723_RS03295 (WP_153758310.1, 245 aa), GH723_RS04460 (WP_153758521.1, 320 aa), GH723_RS04550 (WP_153758539.1, 255 aa), GH723_RS04660 (WP_153758557.1, 264 aa), GH723_RS04740 (WP_153758571.1, 267 aa), GH723_RS05340 (WP_153758683.1, 247 aa), GH723_RS06525 (WP_153758901.1, 308 aa), GH723_RS07290 (WP_153759036.1, 274 aa), GH723_RS07995 (WP_153759160.1, 258 aa), GH723_RS10485 (WP_153759595.1, 243 aa), GH723_RS10700 (WP_153759634.1, 249 aa), GH723_RS12670 (WP_153759989.1, 259 aa), GH723_RS14385 (WP_153760299.1, 247 aa), GH723_RS14515 (WP_153760324.1, 302 aa), GH723_RS14605 (WP_153760340.1, 243 aa), GH723_RS17930 (WP_153760927.1, 272 aa), GH723_RS19040 (WP_267471339.1, 83 aa)
  a (3R)-hydroxyacyl-[ACP] + NADP(+) = a 3-oxoacyl-[ACP] + NADPH + H(+)
- FabA, 3-hydroxymyristoyl/3-hydroxydecanoyl-[acyl carrier protein] dehydratase (COG0764; EC 4.2.1.59): GH723_RS10510 (WP_153759599.1, 146 aa)
  a (3R)-hydroxyacyl-[ACP] = a (2E)-enoyl-[ACP] + H2O
- FabI, Enoyl-[acyl-carrier-protein] reductase (COG0623; EC 1.3.1.9): GH723_RS08465 (WP_153759237.1, 256 aa)
  a 2,3-saturated acyl-[ACP] + NAD(+) = a (2E)-enoyl-[ACP] + NADH + H(+)
- FabB, 3-oxoacyl-[acyl-carrier-protein] synthase (COG0304; EC 2.3.1.41): GH723_RS10495 (WP_153759597.1, 392 aa)
  a fatty acyl-[ACP] + malonyl-[ACP] + H(+) = a 3-oxoacyl-[ACP] + holo-[ACP] + CO2
- PaaJ, Acetyl-CoA acetyltransferase (COG0183; EC 2.3.1.9): GH723_RS00420 (WP_153757802.1, 412 aa), GH723_RS02130 (WP_153758106.1, 383 aa), GH723_RS02205 (WP_153758118.1, 391 aa), GH723_RS02250 (WP_229022972.1, 382 aa), GH723_RS02285 (WP_229022975.1, 312 aa), GH723_RS05430 (WP_153758697.1, 498 aa), GH723_RS06215 (WP_153758842.1, 380 aa), GH723_RS06435 (WP_153758883.1, 390 aa), GH723_RS14530 (WP_153760326.1, 400 aa), GH723_RS15700 (WP_229022879.1, 402 aa), GH723_RS16635 (WP_153760701.1, 394 aa), GH723_RS16880 (WP_153760739.1, 397 aa), GH723_RS16965 (WP_153760755.1, 400 aa)
  2 acetyl-CoA = acetoacetyl-CoA + CoA
- FadB, 3-hydroxyacyl-CoA dehydrogenase (COG1250; EC 1.1.1.35): GH723_RS16465 (WP_153760669.1, 282 aa)
  a (3S)-3-hydroxyacyl-CoA + NAD(+) = a 3-oxoacyl-CoA + NADH + H(+)
- CaiD, Enoyl-CoA hydratase/carnithine racemase (COG1024; EC 4.2.1.17;EC 4.2.1.149): GH723_RS00415 (WP_153757801.1, 277 aa), GH723_RS00445 (WP_153757806.1, 266 aa), GH723_RS02020 (WP_153758086.1, 257 aa), GH723_RS02180 (WP_153758114.1, 140 aa), GH723_RS02330 (WP_153758140.1, 270 aa), GH723_RS02530 (WP_153758175.1, 264 aa), GH723_RS02565 (WP_153758181.1, 263 aa), GH723_RS03620 (WP_153758367.1, 262 aa), GH723_RS04655 (WP_153758556.1, 267 aa), GH723_RS04675 (WP_195210526.1, 220 aa), GH723_RS05570 (WP_153758724.1, 259 aa), GH723_RS07860 (WP_229023173.1, 268 aa), GH723_RS08180 (WP_153759192.1, 263 aa), GH723_RS09315 (WP_153759384.1, 253 aa), GH723_RS09675 (WP_229022754.1, 274 aa), GH723_RS12125 (WP_153759889.1, 296 aa), GH723_RS13955 (WP_153760219.1, 277 aa), GH723_RS14030 (WP_153760233.1, 241 aa)
  (1) a 4-saturated-(3S)-3-hydroxyacyl-CoA = a (3E)-enoyl-CoA + H2O. (2) a (3S)-3-hydroxyacyl-CoA = a (2E)-enoyl-CoA + H2O; (R)-carnitinyl-CoA = crotonobetainyl-CoA + H2O
- CaiA, Acyl-CoA dehydrogenase (COG1960; EC 1.3.99.-): GH723_RS00375 (WP_153757794.1, 382 aa), GH723_RS02115 (WP_153758103.1, 421 aa), GH723_RS02160 (WP_153758110.1, 425 aa), GH723_RS02220 (WP_229022970.1, 413 aa), GH723_RS02235 (WP_153758123.1, 417 aa), GH723_RS02335 (WP_153758141.1, 429 aa), GH723_RS02380 (WP_153758149.1, 426 aa), GH723_RS02430 (WP_153758156.1, 385 aa), GH723_RS02555 (WP_153758179.1, 395 aa), GH723_RS03755 (WP_153758390.1, 405 aa), GH723_RS03780 (WP_153758395.1, 382 aa), GH723_RS04920 (WP_153758603.1, 441 aa), GH723_RS05315 (WP_153758678.1, 714 aa), GH723_RS06125 (WP_153761095.1, 416 aa), GH723_RS06500 (WP_153758896.1, 373 aa), GH723_RS07015 (WP_153758985.1, 438 aa), GH723_RS07470 (WP_153759069.1, 445 aa), GH723_RS08005 (WP_153759162.1, 598 aa), GH723_RS08225 (WP_153759198.1, 381 aa), GH723_RS08405 (WP_153759227.1, 399 aa), GH723_RS09650 (WP_153759448.1, 402 aa), GH723_RS10140 (WP_153759534.1, 386 aa), GH723_RS10655 (WP_153759627.1, 408 aa), GH723_RS11935 (WP_153759853.1, 420 aa), GH723_RS12045 (WP_153759874.1, 415 aa), GH723_RS12775 (WP_153760005.1, 371 aa), GH723_RS12935 (WP_153760034.1, 535 aa), GH723_RS15580 (WP_153760509.1, 407 aa), GH723_RS15940 (WP_153760576.1, 428 aa), GH723_RS16970 (WP_153760756.1, 434 aa)
- AcpP, Acyl carrier protein (COG0236): GH723_RS06810 (WP_153758949.1, 96 aa), GH723_RS10490 (WP_153759596.1, 79 aa), GH723_RS13210 (WP_153760085.1, 2012 aa), GH723_RS16805 (WP_153760727.1, 81 aa)
Not found in this genome: AccA (COG0825), AccB (COG0511), AccC (COG0439), AccD (COG0777)
